CTP biosynthesis via de novo pathway in Botrytis tulipae

Class: Pyrimidine metabolism. Proteins placed by automatic annotation (unreviewed entries).

Sub-pathway: CTP from UDP
Step 2 of 2: CTP synthase (glutamine hydrolyzing) (EC 6.3.4.2). Genes: BTUL_0161g00270 (A0A4Z1EGK3)
  UTP + L-glutamine + ATP + H2O = CTP + L-glutamate + ADP + phosphate + 2 H(+) [RHEA:26426]
